Organism: Proteus columbae. Proteins placed by automatic annotation (unreviewed entries).

Sub-pathway: dimethylallyl diphosphate from (2E)-4-hydroxy-3-methylbutenyl diphosphate
Step 1 of 1: 4-hydroxy-3-methylbut-2-enyl diphosphate reductase (EC 1.17.7.4). Genes: ispH (F1325_03055, A0A6I7D1A5)
  dimethylallyl diphosphate + 2 oxidized [2Fe-2S]-[ferredoxin] + H2O = (2E)-4-hydroxy-3-methylbut-2-enyl diphosphate + 2 reduced [2Fe-2S]-[ferredoxin] + 2 H(+) [RHEA:24825]
  isopentenyl diphosphate + 2 oxidized [2Fe-2S]-[ferredoxin] + H2O = (2E)-4-hydroxy-3-methylbut-2-enyl diphosphate + 2 reduced [2Fe-2S]-[ferredoxin] + 2 H(+) [RHEA:24488]

Sub-pathway: dimethylallyl diphosphate from isopentenyl diphosphate
Step 1 of 1: isopentenyl-diphosphate Delta-isomerase (EC 5.3.3.2). Genes: idi (F1325_17335, A0A6I7D4V4)
  isopentenyl diphosphate = dimethylallyl diphosphate [RHEA:23284]

Pathway: dimethylallyl diphosphate biosynthesis (isoprenoid biosynthesis) in Proteus columbae.
